Phytohormone action > gibberellin > biosynthesis > ent-copalyl diphosphate synthase
Cucumis sativus L., MapMan bin assignment (PLAZA 5.0)

Identifier: 11.6.1.1
Parent bin: Phytohormone action > gibberellin > biosynthesis

Genes assigned to this bin (1):
- CsaV3_6G037230
